Organism: Metabacillus litoralis. Proteins placed by automatic annotation (unreviewed entries).

Member: beta-ketoacyl-[acyl-carrier-protein] synthase III (EC 2.3.1.180); branched-chain beta-ketoacyl-[acyl-carrier-protein] synthase (EC 2.3.1.300). Genes: fabH (FS935_12700, A0A5C6W1I3)
  malonyl-[ACP] + acetyl-CoA + H(+) = 3-oxobutanoyl-[ACP] + CO2 + CoA [RHEA:12080]
  2-methylpropanoyl-CoA + malonyl-[ACP] + H(+) = 4-methyl-3-oxopentanoyl-[ACP] + CO2 + CoA [RHEA:42268]
  butanoyl-CoA + malonyl-[ACP] + H(+) = 3-oxohexanoyl-[ACP] + CO2 + CoA [RHEA:42248]
  hexanoyl-CoA + malonyl-[ACP] + H(+) = 3-oxooctanoyl-[ACP] + CO2 + CoA [RHEA:42256]
  3-methylbutanoyl-CoA + malonyl-[ACP] + H(+) = 5-methyl-3-oxohexanoyl-[ACP] + CO2 + CoA [RHEA:42272]
  propanoyl-CoA + malonyl-[ACP] + H(+) = 3-oxopentanoyl-[ACP] + CO2 + CoA [RHEA:42244]
  (2S)-2-methylbutanoyl-CoA + malonyl-[ACP] + H(+) = (4S)-4-methyl-3-oxohexanoyl-[ACP] + CO2 + CoA [RHEA:42276]
  pentanoyl-CoA + malonyl-[ACP] + H(+) = 3-oxoheptanoyl-[ACP] + CO2 + CoA [RHEA:42252]
  heptanoyl-CoA + malonyl-[ACP] + H(+) = 3-oxononanoyl-[ACP] + CO2 + CoA [RHEA:42260]
Member: beta-ketoacyl-[acyl-carrier-protein] synthase III (EC 2.3.1.180); branched-chain beta-ketoacyl-[acyl-carrier-protein] synthase (EC 2.3.1.300). Genes: fabH (A6K24_20375, A0A179T317)
  malonyl-[ACP] + acetyl-CoA + H(+) = 3-oxobutanoyl-[ACP] + CO2 + CoA [RHEA:12080]
  2-methylpropanoyl-CoA + malonyl-[ACP] + H(+) = 4-methyl-3-oxopentanoyl-[ACP] + CO2 + CoA [RHEA:42268]
  butanoyl-CoA + malonyl-[ACP] + H(+) = 3-oxohexanoyl-[ACP] + CO2 + CoA [RHEA:42248]
  hexanoyl-CoA + malonyl-[ACP] + H(+) = 3-oxooctanoyl-[ACP] + CO2 + CoA [RHEA:42256]
  3-methylbutanoyl-CoA + malonyl-[ACP] + H(+) = 5-methyl-3-oxohexanoyl-[ACP] + CO2 + CoA [RHEA:42272]
  propanoyl-CoA + malonyl-[ACP] + H(+) = 3-oxopentanoyl-[ACP] + CO2 + CoA [RHEA:42244]
  (2S)-2-methylbutanoyl-CoA + malonyl-[ACP] + H(+) = (4S)-4-methyl-3-oxohexanoyl-[ACP] + CO2 + CoA [RHEA:42276]
  heptanoyl-CoA + malonyl-[ACP] + H(+) = 3-oxononanoyl-[ACP] + CO2 + CoA [RHEA:42260]
  pentanoyl-CoA + malonyl-[ACP] + H(+) = 3-oxoheptanoyl-[ACP] + CO2 + CoA [RHEA:42252]
Member: beta-ketoacyl-[acyl-carrier-protein] synthase III (EC 2.3.1.180); branched-chain beta-ketoacyl-[acyl-carrier-protein] synthase (EC 2.3.1.300). Genes: fabH (FS935_04345, A0A5C6W8W5)
  malonyl-[ACP] + acetyl-CoA + H(+) = 3-oxobutanoyl-[ACP] + CO2 + CoA [RHEA:12080]
  2-methylpropanoyl-CoA + malonyl-[ACP] + H(+) = 4-methyl-3-oxopentanoyl-[ACP] + CO2 + CoA [RHEA:42268]
  butanoyl-CoA + malonyl-[ACP] + H(+) = 3-oxohexanoyl-[ACP] + CO2 + CoA [RHEA:42248]
  3-methylbutanoyl-CoA + malonyl-[ACP] + H(+) = 5-methyl-3-oxohexanoyl-[ACP] + CO2 + CoA [RHEA:42272]
  hexanoyl-CoA + malonyl-[ACP] + H(+) = 3-oxooctanoyl-[ACP] + CO2 + CoA [RHEA:42256]
  propanoyl-CoA + malonyl-[ACP] + H(+) = 3-oxopentanoyl-[ACP] + CO2 + CoA [RHEA:42244]
  (2S)-2-methylbutanoyl-CoA + malonyl-[ACP] + H(+) = (4S)-4-methyl-3-oxohexanoyl-[ACP] + CO2 + CoA [RHEA:42276]
  pentanoyl-CoA + malonyl-[ACP] + H(+) = 3-oxoheptanoyl-[ACP] + CO2 + CoA [RHEA:42252]
  heptanoyl-CoA + malonyl-[ACP] + H(+) = 3-oxononanoyl-[ACP] + CO2 + CoA [RHEA:42260]
Member: beta-ketoacyl-[acyl-carrier-protein] synthase III (EC 2.3.1.180); branched-chain beta-ketoacyl-[acyl-carrier-protein] synthase (EC 2.3.1.300). Genes: fabH (A6K24_07130, A0A179SQD4)
  malonyl-[ACP] + acetyl-CoA + H(+) = 3-oxobutanoyl-[ACP] + CO2 + CoA [RHEA:12080]
  2-methylpropanoyl-CoA + malonyl-[ACP] + H(+) = 4-methyl-3-oxopentanoyl-[ACP] + CO2 + CoA [RHEA:42268]
  butanoyl-CoA + malonyl-[ACP] + H(+) = 3-oxohexanoyl-[ACP] + CO2 + CoA [RHEA:42248]
  3-methylbutanoyl-CoA + malonyl-[ACP] + H(+) = 5-methyl-3-oxohexanoyl-[ACP] + CO2 + CoA [RHEA:42272]
  hexanoyl-CoA + malonyl-[ACP] + H(+) = 3-oxooctanoyl-[ACP] + CO2 + CoA [RHEA:42256]
  propanoyl-CoA + malonyl-[ACP] + H(+) = 3-oxopentanoyl-[ACP] + CO2 + CoA [RHEA:42244]
  (2S)-2-methylbutanoyl-CoA + malonyl-[ACP] + H(+) = (4S)-4-methyl-3-oxohexanoyl-[ACP] + CO2 + CoA [RHEA:42276]
  heptanoyl-CoA + malonyl-[ACP] + H(+) = 3-oxononanoyl-[ACP] + CO2 + CoA [RHEA:42260]
  pentanoyl-CoA + malonyl-[ACP] + H(+) = 3-oxoheptanoyl-[ACP] + CO2 + CoA [RHEA:42252]
Member: 3-oxoacyl-[acyl-carrier-protein] reductase (EC 1.1.1.100). Genes: A6K24_09635 (A0A179SR77), fabG (FS935_06290, A0A5C6W3L7)
  a (3R)-hydroxyacyl-[ACP] + NADP(+) = a 3-oxoacyl-[ACP] + NADPH + H(+) [RHEA:17397]
Member: beta-ketoacyl-[acyl-carrier-protein] synthase I (EC 2.3.1.41); beta-ketoacyl-[acyl-carrier-protein] synthase II (EC 2.3.1.179). Genes: A6K24_07125 (A0A179SR69), A6K24_15655 (A0A179T5K2), fabF (FS935_12695, A0A5C6VYV1), fabF (FS935_02315, A0A5C6WAY7)
  a fatty acyl-[ACP] + malonyl-[ACP] + H(+) = a 3-oxoacyl-[ACP] + holo-[ACP] + CO2 [RHEA:22836]
  (9Z)-hexadecenoyl-[ACP] + malonyl-[ACP] + H(+) = 3-oxo-(11Z)-octadecenoyl-[ACP] + holo-[ACP] + CO2 [RHEA:55040]
Other members. Genes: acpP (A6K24_09630, A0A179SPY5), A6K24_06730 (A0A179STY9), accB (FS935_04430, A0A5C6W318), acpP (FS935_06285, A0A5C6W3R4)

Pathway: fatty acid biosynthesis (lipid metabolism) in Metabacillus litoralis.
